Heme biosynthesis in Pseudomonas putida KT2440

Genome GCF_000007565.2 (Gammaproteobacteria); 13 of 14 orthologous groups present.

- GlnS, Glutamyl-tRNA synthetase (COG0008; EC 6.1.1.17): PP_RS10235 (WP_010952995.1, 493 aa), PP_RS15065 (WP_010953806.1, 567 aa), PP_RS24470 (WP_049586972.1, 295 aa)
  tRNA(Glu) + L-glutamate + ATP = L-glutamyl-tRNA(Glu) + AMP + diphosphate
- HemA, Glutamyl-tRNA reductase (COG0373; EC 1.2.1.70): PP_RS03915 (WP_010951977.1, 425 aa)
  (S)-4-amino-5-oxopentanoate + tRNA(Glu) + NADP(+) = L-glutamyl-tRNA(Glu) + NADPH + H(+)
- HemL, Glutamate-1-semialdehyde aminotransferase (COG0001; EC 5.4.3.8): PP_RS24970 (WP_010955406.1, 427 aa)
  (S)-4-amino-5-oxopentanoate = 5-aminolevulinate
- HemB, Delta-aminolevulinic acid dehydratase (porphobilinogen synthase) (COG0113; EC 4.2.1.24): PP_RS15110 (WP_010953815.1, 324 aa), PP_RS17310 (WP_232014143.1, 330 aa)
  2 5-aminolevulinate = porphobilinogen + 2 H2O + H(+)
- HemC, Porphobilinogen deaminase (COG0181; EC 2.5.1.61): PP_RS00995 (WP_003255895.1, 313 aa)
  4 porphobilinogen + H2O = hydroxymethylbilane + 4 NH4(+)
- HemD, Uroporphyrinogen-III synthase (COG1587; EC 4.2.1.75): PP_RS01000 (WP_010951572.1, 255 aa)
  hydroxymethylbilane = uroporphyrinogen III + H2O
- HemE, Uroporphyrinogen-III decarboxylase (COG0407; EC 4.1.1.37): PP_RS26450 (WP_010955621.1, 354 aa)
  uroporphyrinogen III + 4 H(+) = coproporphyrinogen III + 4 CO2
- HemF, Coproporphyrinogen III oxidase, oxygen-dependent (COG0408; EC 1.3.3.3): PP_RS00380 (WP_010951479.1, 303 aa)
  coproporphyrinogen III + O2 + 2 H(+) = protoporphyrinogen IX + 2 CO2 + 2 H2O
- HemN, Coproporphyrinogen III oxidase, SAM-dependent (COG0635; EC 1.3.98.3): PP_RS19675 (WP_010954611.1, 471 aa), PP_RS22140 (WP_010955013.1, 460 aa), PP_RS26585 (WP_010955643.1, 391 aa)
  coproporphyrinogen III + 2 S-adenosyl-L-methionine = protoporphyrinogen IX + 2 5'-deoxyadenosine + 2 L-methionine + 2 CO2
- FldA, Protoporphyrinogen IX dehydrogenase (menaquionone) (COG0716; EC 1.3.5.3): PP_RS24105 (WP_003251656.1, 151 aa)
  protoporphyrinogen IX + 3 a quinone = protoporphyrin IX + 3 a quinol
- HemJ, Protoporphyrinogen oxidase HemJ (COG1981; EC 1.3.99.-): PP_RS02265 (WP_010951764.1, 141 aa)
- HemH, Protoheme ferro-lyase (ferrochelatase) (COG0276; EC 4.99.1.1): PP_RS03975 (WP_010951989.1, 338 aa)
- CysG2, Siroheme synthase (precorrin-2 oxidase/ferrochelatase domain) (COG1648; EC 1.3.1.76): PP_RS20800 (WP_010954807.1, 463 aa)
  precorrin-2 + NAD(+) = sirohydrochlorin + NADH + 2 H(+)
Not found in this genome: HemY (COG1232)
